Integrated stress response (ISR) signaling pathway - Legionella longbeachae
KEGG pathway llo04156
Organism: Legionella longbeachae (Prokaryotes > Bacteria > other Gammaproteobacteria > Legionella)
Projected from a reference pathway through KEGG orthologs, so not all of it need apply to this organism.
Class: Cellular Processes > Cell growth and death

## Genes
htpG (LLO_1455): Class III heat-shock protein HtpG(molecular chaperone) [K04079]
LLO_t0002: tRNA-Met [K14230]
LLO_t0035: tRNA-Met [K14230]
LLO_t0038: tRNA-Met [K14230]
dnaK (LLO_2505): Chaperone protein DnaK (Heat shock protein 70) (Heat shock 70 kDa protein) (HSP70) [K04043]
htpB (LLO_0617): 60 kDa chaperonin (Protein Cpn60)(groEL protein)(Heat shock protein B). [K04077; EC 5.6.1.7]
